Gut microbiome atlas model msp_1037: Lipopolysaccharide biosynthesis
Organism: unclassified Clostridiales 2 (metagenomic species pangenome msp_1037)
11 reactions.
The model file names no subsystems; reactions are grouped by the subsystem or pathway that their identifiers have in BiGG, VMH, KEGG or MetaCyc, so a group may be only a fragment of its pathway.

- H2O + Phosphoenolpyruvate + D-Arabinose5-phosphate → Phosphate + H+ + 3-Deoxy-D-manno-octulosonate8-phosphate in the cytosol. 2-Dehydro-3-deoxy-D-octonate-8-phosphate (EC 2.5.1.55, 4.1.2.16), no gene assigned.
- H2O + UDP-3-O-(beta-hydroxymyristoyl)-N-acetylglucosamine → Acetate + UDP-3-O-(beta-hydroxymyristoyl)-D-glucosamine in the cytosol. UDP-3-O-acetylglucosamine deacetylase (EC 3.5.1.-), no gene assigned.
- UDP-3-O-(beta-hydroxymyristoyl)-D-glucosamine + HMA → H+ + UDP-2,3-bis(3-hydroxytetradecanoyl)glucosamine + ACP in the cytosol. UDP-3-O-(3-hydroxymyristoyl)glucosamine acyltransferase (EC 2.3.1.-), no gene assigned.
- H2O + UDP-2,3-bis(3-hydroxytetradecanoyl)glucosamine → UMP + Lipid X in the cytosol. UDP-2,3-bis(3-hydroxytetradecanoyl)glucosamine diphosphatase (EC 3.6.1.-), no gene assigned.
- CMP-KDO + Lipid IV(A) ⇌ CMP + KDO-lipid IV(A) in the cytosol. 3-deoxy-D-manno-octulosonic acid transferase (EC 2.-.-.-), no gene assigned.
- CMP-KDO + KDO-lipid IV(A) ⇌ CMP + kdo2-lipid iva in the cytosol. 3-deoxy-D-manno-octulosonic acid transferase (EC 2.-.-.-), no gene assigned.
- kdo2-lipid iva + Dodecanoyl-ACP → Lauroyl-KDO2-lipid IV(A) + ACP in the cytosol. Endotoxin Synthesis (lauroyl transferase) (EC 2.3.1.-), no gene assigned.
- Lauroyl-KDO2-lipid IV(A) + Myristoyl-ACP → kdo2-lipid a + ACP in the cytosol. Endotoxin Synthesis (myristoyl transferase) (EC 2.3.1.-), no gene assigned.
- ATP + D-Glycero-D-manno-heptose1-phosphate ⇌ PPi + ADP-D-glycero-D-manno-heptose in the cytosol. D-glycero-D-manno-hepose 1-phosphate adenyltransferase (EC 2.7.-.-, 2.7.7.-), no gene assigned.
- ADP-D-glycero-D-manno-heptose ⇌ ADP-L-glycero-D-manno-heptose in the cytosol. ADP-D-glycero-D-manno-heptose 6-epimerase (EC 5.1.3.20), no gene assigned.
- ATP + D-Glycero-D-manno-heptose7-phosphate → ADP + D-Glycero-D-manno-heptose1-7-bisphosphate in the cytosol. D-glycero-D-manno-heptose 7-phosphate kinase (EC 2.7.-.-, 2.7.1.-), no gene assigned.